Organism: Brassica rapa
Source: MapMan bin assignment (PLAZA 5.0)

Genes assigned to this bin (19):
BraA02t05365Z BraA02t07470Z BraA03t10995Z BraA03t10996Z BraA03t11819Z BraA03t12277Z BraA03t12278Z BraA04t15774Z BraA04t17883Z BraA05t19020Z BraA08t35649Z BraA09t35847Z BraA09t35848Z BraA09t36679Z BraA09t42189Z BraA10t42433Z BraA10t42434Z BraA10t44276Z BraSC90t46710Z

MapMan bin: Redox homeostasis > glutathione-based redox regulation > glutathione S-transferase activities > class phi glutathione S-transferase
Identifier: 10.3.3.4
Parent bin: Redox homeostasis > glutathione-based redox regulation > glutathione S-transferase activities
